# Nicotinate and nicotinamide metabolism - Dyadobacter endophyticus
KEGG pathway dend00760
Organism: Dyadobacter endophyticus (Prokaryotes > Bacteria > Bacteroidota > Dyadobacter)
Derived from the reference map by orthology, which does not show that the pathway is active here.
Only part of this genome's gene assignments is listed here.
Class: Metabolism > Metabolism of cofactors and vitamins

[NAD biosynthesis, aspartate => quinolinate => NAD (module M00115, partly present)]
(1) L-Aspartate => Iminoaspartate. Reaction R00481 or R07410 or R07407.
(2) Iminoaspartate => Quinolinate. Quinolinate + 2 H2O + Orthophosphate <=> Iminoaspartate + Glycerone phosphate (R04292, EC 2.5.1.72). Catalysed by quinolinate synthase: nadA (ACN9ML_26820).
(3) Quinolinate => Nicotinate D-ribonucleotide. Nicotinate D-ribonucleotide + Diphosphate + CO2 <=> Quinolinate + 5-Phospho-alpha-D-ribose 1-diphosphate (R03348, EC 2.4.2.19). Catalysed by nicotinate-nucleotide pyrophosphorylase (carboxylating): nadC (ACN9ML_22405).
(4) Nicotinate D-ribonucleotide <=> Deamino-NAD+. ATP + Nicotinate D-ribonucleotide <=> Diphosphate + Deamino-NAD+ (R03005, EC 2.7.7.18). Catalysed by nicotinate-nucleotide adenylyltransferase: nadD (ACN9ML_22145).
(5) Deamino-NAD+ => NAD+. ATP + Deamino-NAD+ + L-Glutamine + H2O <=> AMP + Diphosphate + NAD+ + L-Glutamate (R00257, EC 6.3.5.1). Catalysed by NAD+ synthase (glutamine-hydrolysing): nadE (ACN9ML_16520).

[Further reactions]
- Nicotinate D-ribonucleotide => Nicotinate D-ribonucleoside. Nicotinate D-ribonucleotide + H2O <=> Nicotinate D-ribonucleoside + Orthophosphate (R03346, EC 3.1.3.5). Catalysed by 5'-nucleotidase: ACN9ML_03085; 5'/3'-nucleotidase: surE (ACN9ML_03575), surE (ACN9ML_03900).
- Nicotinamide D-ribonucleotide <=> NAD+. ATP + Nicotinamide D-ribonucleotide <=> Diphosphate + NAD+ (R00137, EC 2.7.7.18). Catalysed by nicotinate-nucleotide adenylyltransferase: nadD.
- Nicotinamide D-ribonucleotide => Nicotinamide-beta-riboside. Nicotinamide D-ribonucleotide + H2O <=> Nicotinamide-beta-riboside + Orthophosphate (R02323, EC 3.1.3.5). Catalysed by 5'-nucleotidase: ACN9ML_03085; 5'/3'-nucleotidase: surE.
